1-deoxy-D-xylulose 5-phosphate biosynthesis in Candidatus Pseudothioglobus singularis PS1

Class: Metabolic intermediate biosynthesis. Proteins placed by automatic annotation (unreviewed entries).

Sub-pathway: 1-deoxy-D-xylulose 5-phosphate from D-glyceraldehyde 3-phosphate and pyruvate
Step 1 of 1: 1-deoxy-D-xylulose-5-phosphate synthase (EC 2.2.1.7). Genes: dxs (W908_02885, A0A0M4LG88)
  D-glyceraldehyde 3-phosphate + pyruvate + H(+) = 1-deoxy-D-xylulose 5-phosphate + CO2 [RHEA:12605]
